A KEGG organism pathway
Organism: Leptospira cinconiae (Prokaryotes > Bacteria > Spirochaetota > Leptospira)
Derived from the reference map by orthology, which does not show that the pathway is active here.
Only part of this genome's gene assignments is listed here.

Reaction sequence 1 (genes listed for only part of it)
1) GTP => Formamidopyrimidine nucleoside triphosphate. GTP + H2O <=> Formamidopyrimidine nucleoside triphosphate (R00428, EC 3.5.4.16). Catalysed by GTP cyclohydrolase IA: folE (AB3N61_00620).
2) Formamidopyrimidine nucleoside triphosphate => 2,5-Diaminopyrimidine nucleoside triphosphate. Formamidopyrimidine nucleoside triphosphate + H2O <=> 2,5-Diaminopyrimidine nucleoside triphosphate + Formate (R05046, EC 3.5.4.16). Catalysed by GTP cyclohydrolase IA: folE.
3) 2,5-Diaminopyrimidine nucleoside triphosphate <=> 2,5-Diamino-6-(5'-triphosphoryl-3',4'-trihydroxy-2'-oxopentyl)-amino-4-oxopyrimidine (R05048, EC 3.5.4.16). Catalysed by GTP cyclohydrolase IA: folE.
4) 2,5-Diamino-6-(5'-triphosphoryl-3',4'-trihydroxy-2'-oxopentyl)-amino-4-oxopyrimidine => 7,8-Dihydroneopterin 3'-triphosphate. 7,8-Dihydroneopterin 3'-triphosphate + H2O <=> 2,5-Diamino-6-(5'-triphosphoryl-3',4'-trihydroxy-2'-oxopentyl)-amino-4-oxopyrimidine (R04639, EC 3.5.4.16). Catalysed by GTP cyclohydrolase IA: folE.
5) 7,8-Dihydroneopterin 3'-triphosphate => 6-Carboxy-5,6,7,8-tetrahydropterin. 7,8-Dihydroneopterin 3'-triphosphate + H2O <=> 6-Carboxy-5,6,7,8-tetrahydropterin + Acetaldehyde + Triphosphate (R09959, EC 4.1.2.50). Catalysed by 6-pyruvoyltetrahydropterin/6-carboxytetrahydropterin synthase: queD (AB3N61_15815).
6) 6-Carboxy-5,6,7,8-tetrahydropterin => 7-Carboxy-7-carbaguanine. Reaction R10002.
7) 7-Carboxy-7-carbaguanine => 7-Cyano-7-carbaguanine. 2 ATP + Ammonia + 7-Carboxy-7-carbaguanine <=> 2 AMP + 2 Diphosphate + 7-Cyano-7-carbaguanine (R09978, EC 6.3.4.20). Catalysed by 7-cyano-7-deazaguanine synthase: queC (AB3N61_15820).
8) 7-Cyano-7-carbaguanine => 7-Aminomethyl-7-carbaguanine. 7-Aminomethyl-7-carbaguanine + 2 NADP+ <=> 7-Cyano-7-carbaguanine + 2 NADPH + 2 H+ (R07605, EC 1.7.1.13). Catalysed by 7-cyano-7-deazaguanine reductase: queF (AB3N61_07940).

Further reactions
6-(Hydroxymethyl)-7,8-dihydropterin => 6-Hydroxymethyl-7,8-dihydropterin diphosphate. ATP + 6-(Hydroxymethyl)-7,8-dihydropterin <=> AMP + 6-Hydroxymethyl-7,8-dihydropterin diphosphate (R03503, EC 2.7.6.3). Catalysed by 2-amino-4-hydroxy-6-hydroxymethyldihydropteridine diphosphokinase: folK (AB3N61_01510).
6-(Hydroxymethyl)-7,8-dihydropterin => Dihydropteroate. 6-(Hydroxymethyl)-7,8-dihydropterin + 4-Aminobenzoate <=> Dihydropteroate + H2O (R03066, EC 2.5.1.15). Catalysed by dihydropteroate synthase: folP (AB3N61_00255).
6-Hydroxymethyl-7,8-dihydropterin diphosphate => Dihydropteroate. 6-Hydroxymethyl-7,8-dihydropterin diphosphate + 4-Aminobenzoate <=> Diphosphate + Dihydropteroate (R03067, EC 2.5.1.15). Catalysed by dihydropteroate synthase: folP.
7,8-Dihydroneopterin 3'-triphosphate => 6-Pyruvoyltetrahydropterin. 7,8-Dihydroneopterin 3'-triphosphate <=> 6-Pyruvoyltetrahydropterin + Triphosphate (R04286, EC 4.2.3.12). Catalysed by 6-pyruvoyltetrahydropterin/6-carboxytetrahydropterin synthase: queD.
4a-Hydroxytetrahydrobiopterin => Dihydrobiopterin. 4a-Hydroxytetrahydrobiopterin <=> Dihydrobiopterin + H2O (R04734, EC 4.2.1.96). Catalysed by 4a-hydroxytetrahydrobiopterin dehydratase: AB3N61_18930.
Chorismate => 4-Amino-4-deoxychorismate. Chorismate + L-Glutamine <=> 4-Amino-4-deoxychorismate + L-Glutamate (R01716, EC 2.6.1.85). Catalysed by para-aminobenzoate synthetase / 4-amino-4-deoxychorismate lyase: pabB (AB3N61_00835).
4-Amino-4-deoxychorismate => 4-Aminobenzoate. 4-Amino-4-deoxychorismate <=> 4-Aminobenzoate + Pyruvate (R05553, EC 4.1.3.38). Catalysed by para-aminobenzoate synthetase / 4-amino-4-deoxychorismate lyase: pabB.

Name of this pathway: Folate biosynthesis - Leptospira cinconiae
KEGG pathway lcin00790
Class: Metabolism > Metabolism of cofactors and vitamins

Modules complete in this genome
PreQ1 biosynthesis, GTP => 7-Aminomethyl-7-deazaguanine (M00988)
